MapMan bin: Amino acid metabolism > degradation > arginine
Species: Secale cereale
Database: MapMan bin assignment (PLAZA 5.0)
Identifier: 4.2.1
Parent bin: Amino acid metabolism > degradation
Child terms with annotated genes: Amino acid metabolism > degradation > arginine > arginase (1); Amino acid metabolism > degradation > arginine > urease (1); Amino acid metabolism > degradation > arginine > urease accessory protein activities (3)

Amino acid metabolism > degradation > arginine > arginase (1):
- GWHGASIY041786

Amino acid metabolism > degradation > arginine > urease (1):
GWHGASIY029583

Amino acid metabolism > degradation > arginine > urease accessory protein activities (3):
GWHGASIY031499, GWHGASIY005089, GWHGASIY031338
